# Cysteine and methionine metabolism - Candidatus Izimoplasma sp. HR1
KEGG pathway mbj00270
Organism: Candidatus Izimoplasma sp. HR1 (Prokaryotes > Bacteria > Mycoplasmatota > Izemoplasma)
Genes are placed on KEGG's reference pathway by orthology. The organism may not use every step.
Class: Metabolism > Amino acid metabolism

Cysteine and methionine are sulfur-containing amino acids. Cysteine is synthesized from serine through different pathways in different organism groups. In bacteria and plants, cysteine is converted from serine (via acetylserine) by transfer of hydrogen sulfide. In animals, methionine-derived homocysteine is used as sulfur source and its condensation product with serine (cystathionine) is converted to cysteine. Cysteine is metabolized to pyruvate in multiple routes. Methionine is an essential amino acid, which animals cannot synthesize. In bacteria and plants, methionine is synthesized from aspartate. S-Adenosylmethionine (SAM), synthesized from methionine and ATP, is a methyl group donor in many important transfer reactions including DNA methylation for regulation of gene expression. SAM may also be used to regenerate methionine in the methionine salvage pathway.

Cysteine biosynthesis, serine => cysteine (module M00021, complete in this genome):
Step 1: L-Serine <=> O-Acetyl-L-serine. L-Serine + Acetyl-CoA <=> O-Acetyl-L-serine + CoA (R00586, EC 2.3.1.30). Catalysed by serine O-acetyltransferase: cysE (KQ51_00340).
Step 2: O-Acetyl-L-serine + Hydrogen sulfide => L-Cysteine. O-Acetyl-L-serine + Hydrogen sulfide <=> L-Cysteine + Acetate (R00897, EC 2.5.1.47). Catalysed by cysteine synthase: cysK (KQ51_00339).

Further reactions:
  L-Methionine => S-Adenosyl-L-methionine. Orthophosphate + Diphosphate + S-Adenosyl-L-methionine <=> ATP + L-Methionine + H2O (R00177, EC 2.5.1.6). Catalysed by S-adenosylmethionine synthetase: metK (KQ51_00874).
  5'-Methylthioadenosine => 5-Methylthio-D-ribose. 5'-Methylthioadenosine + H2O <=> Adenine + 5-Methylthio-D-ribose (R01401, EC 3.2.2.9). Catalysed by adenosylhomocysteine nucleosidase: mtnN (KQ51_01636).
  S-Adenosyl-L-homocysteine => S-Ribosyl-L-homocysteine. S-Adenosyl-L-homocysteine + H2O <=> S-Ribosyl-L-homocysteine + Adenine (R00194, EC 3.2.2.9). Catalysed by adenosylhomocysteine nucleosidase: mtnN.
  2-Oxobutanoate <=> (S)-2-Aminobutanoate. (S)-2-Aminobutanoate + 2-Oxoglutarate <=> 2-Oxobutanoate + L-Glutamate (R10991, EC 2.6.1.42). Catalysed by branched-chain amino acid aminotransferase: ilvE (KQ51_01038).
  3-Sulfino-L-alanine => 3-Sulfinylpyruvate. 3-Sulfino-L-alanine + 2-Oxoglutarate <=> 3-Sulfinylpyruvate + L-Glutamate (R02619, EC 2.6.1.1). Catalysed by aspartate aminotransferase: aruH (KQ51_01034).
  Mercaptopyruvate => 3-Mercaptolactate. 3-Mercaptolactate + NAD+ <=> Mercaptopyruvate + NADH + H+ (R03104, EC 1.1.1.27). Catalysed by L-lactate dehydrogenase: ldh1 (KQ51_01068).
  L-Cysteine <=> Mercaptopyruvate. L-Cysteine + 2-Oxoglutarate <=> Mercaptopyruvate + Glutamate (R00896, EC 2.6.1.1). Catalysed by aspartate aminotransferase: aruH.
  L-Cysteate <=> 3-Sulfopyruvate. L-Cysteate + 2-Oxoglutarate <=> 3-Sulfopyruvate + L-Glutamate (R02433, EC 2.6.1.1). Catalysed by aspartate aminotransferase: aruH.
  L-Serine => Dehydroalanine. L-Serine <=> Dehydroalanine + H2O (R00590, EC 4.3.1.17). Catalysed by L-serine dehydratase: sdaB (KQ51_01006).
  3-Phosphonooxypyruvate <=> 3-Phospho-D-glycerate. 3-Phospho-D-glycerate + NAD+ <=> 3-Phosphonooxypyruvate + NADH + H+ (R01513, EC 1.1.1.95). Catalysed by D-3-phosphoglycerate dehydrogenase / 2-oxoglutarate reductase: serA (KQ51_01036).
  O-Phospho-L-serine => L-Cysteine. O-Phospho-L-serine + Hydrogen sulfide <=> L-Cysteine + Orthophosphate (R07274, EC 2.5.1.47). Catalysed by cysteine synthase: cysK.
  L-Methionine S-oxide => L-Methionine. L-Methionine + Thioredoxin disulfide + H2O <=> L-Methionine S-oxide + Thioredoxin (R02025, EC 1.8.4.14). Catalysed by L-methionine (R)-S-oxide reductase: msrC (KQ51_00835).

Compounds on the reference map, across all species:
S-Adenosyl-L-methionine; S-Adenosyl-L-homocysteine; Pyruvate; L-Alanine; L-Aspartate; Glutathione; Sulfate; L-Serine; L-Methionine; Sulfite; L-Cysteine; 2-Oxobutanoate; L-Homocysteine; 5'-Methylthioadenosine; 3-Phospho-D-glycerate; L-Homoserine; Hydrogen sulfide; Methanethiol; L-Aspartate 4-semialdehyde; L-Cystine; L-Cysteate; 3-Sulfino-L-alanine; D-Cysteine; Mercaptopyruvate; O-Acetyl-L-serine; O-Phospho-L-serine; O-Acetyl-L-homoserine; O-Succinyl-L-homoserine; S-Adenosylmethioninamine; 4-Methylthio-2-oxobutanoic acid; 1-Aminocyclopropane-1-carboxylate; L-Homocystine; Thiocysteine; Dehydroalanine; L-Cystathionine; (S)-2-Aminobutanoate; L-Methionine S-oxide; 4-Phospho-L-aspartate; 5-Methylthio-D-ribose; N-Formylmethionine; 3-Phosphonooxypyruvate; S-Inosyl-L-homocysteine; S-Ribosyl-L-homocysteine; S-Methyl-5-thio-D-ribose 1-phosphate; S-Methyl-5-thio-D-ribulose 1-phosphate; Nicotianamine; Aminoacyl-L-methionine; S-Glutathionyl-L-cysteine; 3-Sulfinylpyruvate; 3-Sulfopyruvate; 3-Mercaptolactate; S-Sulfo-L-cysteine; Ethylene; 3-(Methylthio)propanoate; Sulfur dioxide; 1-Deoxy-D-xylulose 5-phosphate; HSO3-; (S)-3-Sulfolactate; (2R)-3-Sulfolactate; 1,2-Dihydroxy-5-(methylthio)pent-1-en-3-one; 2,3-Diketo-5-methylthiopentyl-1-phosphate; 2-Hydroxy-3-keto-5-methylthiopentenyl-1-phosphate; N-Acyl-L-homoserine lactone; 5'-S-Methyl-5'-thioinosine; gamma-L-Glutamyl-L-2-aminobutyrate; Ophthalmate; S-Methyl-1-thio-D-xylulose 5-phosphate

Modules complete in this genome:
  Cysteine biosynthesis, serine => cysteine (M00021)

Related pathways:
  Glycolysis / Gluconeogenesis; Alanine, aspartate and glutamate metabolism; Glycine, serine and threonine metabolism; Valine, leucine and isoleucine biosynthesis; Taurine and hypotaurine metabolism; Glutathione metabolism; Pyruvate metabolism; Propanoate metabolism; Pantothenate and CoA biosynthesis; Terpenoid backbone biosynthesis; Sulfur metabolism
